Organism: Desulfurivibrio alkaliphilus AHT 2. Proteins placed by automatic annotation (unreviewed entries).

Sub-pathway: L-histidine from 5-phospho-alpha-D-ribose 1-diphosphate
Step 1 of 9: ATP phosphoribosyltransferase (EC 2.4.2.17). Genes: hisG (DaAHT2_1355, D6Z3C5)
  1-(5-phospho-beta-D-ribosyl)-ATP + diphosphate = 5-phospho-alpha-D-ribose 1-diphosphate + ATP [RHEA:18473]
Step 3 of 9: phosphoribosyl-AMP cyclohydrolase (EC 3.5.4.19); phosphoribosyl-ATP diphosphatase (EC 3.6.1.31). Genes: hisI (DaAHT2_1356, D6Z3C6)
  1-(5-phospho-beta-D-ribosyl)-5'-AMP + H2O = 1-(5-phospho-beta-D-ribosyl)-5-[(5-phospho-beta-D-ribosylamino)methylideneamino]imidazole-4-carboxamide [RHEA:20049]
  1-(5-phospho-beta-D-ribosyl)-ATP + H2O = 1-(5-phospho-beta-D-ribosyl)-5'-AMP + diphosphate + H(+) [RHEA:22828]
Step 5 of 9: imidazole glycerol-phosphate synthase (EC 4.3.2.10); glutaminase (EC 3.5.1.2). Genes: hisH (DaAHT2_2087, D6Z5M1)
  5-[(5-phospho-1-deoxy-D-ribulos-1-ylimino)methylamino]-1-(5-phospho-beta-D-ribosyl)imidazole-4-carboxamide + L-glutamine = D-erythro-1-(imidazol-4-yl)glycerol 3-phosphate + 5-amino-1-(5-phospho-beta-D-ribosyl)imidazole-4-carboxamide + L-glutamate + H(+) [RHEA:24793]
  L-glutamine + H2O = L-glutamate + NH4(+) [RHEA:15889]
Step 6 of 9: imidazoleglycerol-phosphate dehydratase (EC 4.2.1.19). Genes: hisB (DaAHT2_0351, D6YZQ0)
  D-erythro-1-(imidazol-4-yl)glycerol 3-phosphate = 3-(imidazol-4-yl)-2-oxopropyl phosphate + H2O [RHEA:11040]
Step 7 of 9: histidinol-phosphate transaminase (EC 2.6.1.9). Genes: hisC (DaAHT2_2672, D6Z1J7)
  L-histidinol phosphate + 2-oxoglutarate = 3-(imidazol-4-yl)-2-oxopropyl phosphate + L-glutamate [RHEA:23744]
Step 8 of 9: histidinol-phosphatase (EC 3.1.3.15). Genes: DaAHT2_1272 (D6Z342)
  L-histidinol phosphate + H2O = L-histidinol + phosphate [RHEA:14465]
Step 9 of 9: histidinol dehydrogenase (EC 1.1.1.23). Genes: hisD (DaAHT2_1943, D6Z4Z8)
  L-histidinol + 2 NAD(+) + H2O = L-histidine + 2 NADH + 3 H(+) [RHEA:20641]

Pathway: L-histidine biosynthesis (amino-acid biosynthesis) in Desulfurivibrio alkaliphilus AHT 2.
